XMP biosynthesis via de novo pathway in Macrococcus brunensis

Class: Purine metabolism. Proteins placed by automatic annotation (unreviewed entries).

Sub-pathway: XMP from IMP
Step 1 of 1: IMP dehydrogenase (EC 1.1.1.205). Genes: guaB (ERX27_09635, A0A4R6BB48)
  IMP + NAD(+) + H2O = XMP + NADH + H(+) [RHEA:11708]
